Organism: Candidatus Protochlamydia amoebophila UWE25, genome GCF_000011565.2 (Chlamydiota); 3 of 18 orthologous groups of one pathway present.

- VirB4, Type IV secretion system ATPase VirB4 (COG3451): PC_RS06880 (WP_011175979.1, 828 aa)
- VirD4, Type IV secretion/DNA transfer system ATPase VirD4/TraG/TraD (COG3505): PC_RS06930 (WP_011175990.1, 556 aa)
- TraF, Type IV secretion/DNA transfer system protease TraF (COG4959): PC_RS10025 (WP_011175980.1, 160 aa)
Not found in this genome: VirB1 (COG6031), VirB2 (COG3838), VirB3 (COG3702), VirB5 (COG6032), VirB6 (COG3704), VirB7 (COG6033), VirB8 (COG3736), VirB9 (COG3504), VirB10 (COG2948), VirB11 (COG0630), VirD2 (COG3843), VirJ (COG3946), TrbD (COG5268), TrbF (COG3701), TrbL (COG3846)

Pathway or system: Type IV secretion system.
